Photosystem I in Phytohabitans flavus NBRC 107702

Genome GCF_011764545.1 (Actinomycetota); 1 of 17 orthologous groups present.

- Ycf3, Photosystem I assembly protein Ycf3, contains TPR repeats (COG5713): Pflav_RS46210 (WP_173032646.1, 640 aa)
Not found in this genome: PsaA (COG5701), PsaB (COG5702), PsaC (COG5703), PsaD (COG5704), PsaE (COG5705), PsaF (COG5706), PsaI (COG5707), PsaJ (COG5708), PsaK (COG5709), PsaL (COG5710), PsaM (COG5711), Ycf4 (COG5712), Ycf37 (COG5714), Ycf33 (COG5715), LHCA5 (COG5743), PsaX (COG5745)
